GMP biosynthesis in Gluconobacter roseus NBRC 3990

Class: Purine metabolism. Proteins placed by automatic annotation (unreviewed entries).

Sub-pathway: GMP from XMP (L-Gln route)
Step 1 of 1: GMP synthase (glutamine-hydrolyzing) (EC 6.3.5.2). Genes: guaA (GRO01_06480, A0A4Y3M1B7)
  XMP + L-glutamine + ATP + H2O = GMP + L-glutamate + AMP + diphosphate + 2 H(+) [RHEA:11680]
